Bacterial cellulose biosynthesis in Caldichromatium japonicum

Class: Glycan metabolism. Proteins placed by automatic annotation (unreviewed entries).

Other members. Genes: GWK36_01595 (A0A6G7VGA6)
